One subsystem of Gut microbiome atlas model msp_1824, a genome-scale metabolic model of unclassified Prevotella (metagenomic species pangenome msp_1824): 3 reactions.
The model file names no subsystems; reactions are grouped by the subsystem or pathway that their identifiers have in BiGG, VMH, KEGG or MetaCyc, so a group may be only a fragment of its pathway.

1. N-Formylanthranilate amidohydrolase, EC 3.5.1.9
   H2O + Formylanthranilate <=> Formate + H+ + Anthranilate  (cytosol)

2. N-Formyl-L-kynurenine amidohydrolase, EC 3.5.1.9
   H2O + N-Formylkynurenine <=> Formate + H+ + L-Kynurenine  (cytosol)

3. Aryl-formylamine amidohydrolase, EC 3.5.1.9
   H2O + 5-Hydroxy-N-formylkynurenine <=> Formate + H+ + 5-Hydroxykynurenine  (cytosol)

Subsystem: Tryptophan metabolism